Tetrahydrofolate biosynthesis in Fusarium albosuccineum

Class: Cofactor biosynthesis. Proteins placed by automatic annotation (unreviewed entries).

Sub-pathway: 4-aminobenzoate from chorismate
Step 1 of 2: aminodeoxychorismate synthase (EC 2.6.1.85). Genes: FALBO_11189 (A0A8H4PI02)
  chorismate + L-glutamine = 4-amino-4-deoxychorismate + L-glutamate [RHEA:11672]

Sub-pathway: 7,8-dihydrofolate from 2-amino-4-hydroxy-6-hydroxymethyl-7,8-dihydropteridine diphosphate and 4-aminobenzoate
Step 1 of 2: dihydropteroate synthase (EC 2.5.1.15); 2-amino-4-hydroxy-6-hydroxymethyldihydropteridine diphosphokinase (EC 2.7.6.3); dihydroneopterin aldolase (EC 4.1.2.25). Genes: FALBO_13043 (A0A8H4L1A7)
  (7,8-dihydropterin-6-yl)methyl diphosphate + 4-aminobenzoate = 7,8-dihydropteroate + diphosphate [RHEA:19949]
  6-hydroxymethyl-7,8-dihydropterin + ATP = (7,8-dihydropterin-6-yl)methyl diphosphate + AMP + H(+) [RHEA:11412]
  7,8-dihydroneopterin = 6-hydroxymethyl-7,8-dihydropterin + glycolaldehyde [RHEA:10540]

Not placed at a step:
Other members. Genes: FALBO_11642 (A0A8H4L3G0)
